One subsystem of Gut microbiome atlas model msp_2006, a genome-scale metabolic model of unclassified Ruminococcus (metagenomic species pangenome msp_2006): 6 reactions.
The model file names no subsystems; reactions are grouped by the subsystem or pathway that their identifiers have in BiGG, VMH, KEGG or MetaCyc, so a group may be only a fragment of its pathway.

1. sn-Glycerol-3-phosphate:NAD+ 2-oxidoreductase, EC 1.1.1.8, 1.1.1.94, 1.1.1.261
   NADH + H+ + Glycerone-phosphate -> NAD + Glycerol-3-phosphate  (cytosol)

2. CTP:sn-glycerol-3-phosphate cytidylyltransferase, EC 2.7.7.39
   CTP + Glycerol-3-phosphate <-> PPi + CDPglycerol  (cytosol)

3. Phosphatidylcholine phosphatidohydrolase, EC 3.1.4.4
   H2O + Lecithin -> Choline + 1,2-diacyl-sn-glycerol 3-phosphate  (cytosol)

4. CTP:phosphatidate cytidyltransferase, EC 2.7.7.41
   CTP + 1,2-diacyl-sn-glycerol 3-phosphate <-> PPi + CDP-diacylglycerol  (cytosol)

5. Phsophatidyl-L-serine carboxy-lyase, EC 4.1.1.65
   H+ + ps_BS -> CO2 + Phosphatidylethanolamine  (cytosol)

6. Phosphatidylethanolamine phosphatidohydrolase, EC 3.1.4.4
   H2O + H+ + Phosphatidylethanolamine -> Aminoethanol + 1,2-diacyl-sn-glycerol 3-phosphate  (cytosol)

Subsystem: Glycerophospholipid metabolism